A KEGG organism pathway
Organism: Vibrio neocaledonicus (Prokaryotes > Bacteria > other Gammaproteobacteria > Vibrio)
The steps and any description are KEGG's general ones. This genome's genes are matched to them by orthology.
Only part of this genome's gene assignments is listed here.

## Reaction sequence 1
(1) L-Aspartate => Iminoaspartate. L-Aspartate + Oxygen <=> Iminoaspartate + Hydrogen peroxide (R00481, EC 1.4.3.16). Catalysed by L-aspartate oxidase: D3H41_13960.
(2) Iminoaspartate => Quinolinate. Quinolinate + 2 H2O + Orthophosphate <=> Iminoaspartate + Glycerone phosphate (R04292, EC 2.5.1.72). Catalysed by quinolinate synthase: nadA (D3H41_05390).
(3) Quinolinate => Nicotinate D-ribonucleotide. Nicotinate D-ribonucleotide + Diphosphate + CO2 <=> Quinolinate + 5-Phospho-alpha-D-ribose 1-diphosphate (R03348, EC 2.4.2.19). Catalysed by nicotinate-nucleotide pyrophosphorylase (carboxylating): D3H41_13605.
(4) Nicotinate D-ribonucleotide <=> Deamino-NAD+. ATP + Nicotinate D-ribonucleotide <=> Diphosphate + Deamino-NAD+ (R03005, EC 2.7.7.18). Catalysed by nicotinate-nucleotide adenylyltransferase: D3H41_24370.
(5) Deamino-NAD+ => NAD+. ATP + Deamino-NAD+ + Ammonia <=> AMP + Diphosphate + NAD+ (R00189, EC 6.3.1.5). Catalysed by NAD+ synthase: D3H41_24365.

## Further reactions
* Succinate semialdehyde => Succinate. Succinate semialdehyde + NAD+ + H2O <=> Succinate + NADH + H+ (R00713, EC 1.2.1.16). Catalysed by succinate-semialdehyde dehydrogenase / glutarate-semialdehyde dehydrogenase: D3H41_06820, D3H41_14280.
* Succinate semialdehyde => Succinate. Succinate semialdehyde + NADP+ + H2O <=> Succinate + NADPH + H+ (R00714, EC 1.2.1.16, 1.2.1.79). Catalysed by succinate-semialdehyde dehydrogenase / glutarate-semialdehyde dehydrogenase: D3H41_06820, D3H41_14280.
* Nicotinate D-ribonucleotide <=> Nicotinate. Nicotinate D-ribonucleotide + Diphosphate + ADP + Orthophosphate <=> Nicotinate + 5-Phospho-alpha-D-ribose 1-diphosphate + ATP + H2O + H+ (R01724, EC 6.3.4.21). Catalysed by nicotinate phosphoribosyltransferase: pncB (D3H41_21075).
* Nicotinate D-ribonucleotide => Nicotinate D-ribonucleoside. Nicotinate D-ribonucleotide + H2O <=> Nicotinate D-ribonucleoside + Orthophosphate (R03346, EC 3.1.3.5). Catalysed by 5'-nucleotidase: D3H41_18510; 5'/3'-nucleotidase: surE (D3H41_13835); 5'-nucleotidase / UDP-sugar diphosphatase: D3H41_03845, D3H41_06025.
* Nicotinate D-ribonucleoside <=> Nicotinate. Nicotinate D-ribonucleoside + Orthophosphate <=> Nicotinate + alpha-D-Ribose 1-phosphate + H+ (R02295, EC 2.4.2.1). Catalysed by purine-nucleoside phosphorylase: xapA (D3H41_00315); purine-nucleoside phosphorylase: deoD (D3H41_13160), deoD (D3H41_23930).
* Deamino-NAD+ => Nicotinate D-ribonucleotide. Deamino-NAD+ + H2O <=> AMP + Nicotinate D-ribonucleotide (R03004, EC 3.6.1.22, 3.6.1.9). Catalysed by NAD+ diphosphatase: D3H41_15775; nucleoside triphosphate diphosphatase: D3H41_13870.
* Nicotinamide => Nicotinate. Nicotinamide + H2O <=> Nicotinate + Ammonia (R01268, EC 3.5.1.19). Catalysed by nicotinamidase/pyrazinamidase: D3H41_21085.
* NAD+ => Nicotinamide D-ribonucleotide. NAD+ + H2O <=> AMP + Nicotinamide D-ribonucleotide (R00103, EC 3.6.1.22, 3.6.1.9). Catalysed by NAD+ diphosphatase: D3H41_15775; nucleoside triphosphate diphosphatase: D3H41_13870.
* Nicotinamide D-ribonucleotide <=> NAD+. ATP + Nicotinamide D-ribonucleotide <=> Diphosphate + NAD+ (R00137, EC 2.7.7.18). Catalysed by nicotinate-nucleotide adenylyltransferase: D3H41_24370.
* NAD+ => NADP+. ATP + NAD+ <=> ADP + NADP+ (R00104, EC 2.7.1.23). Catalysed by NAD+ kinase: D3H41_03270.
* NAD+ <=> NADP+. NADPH + NAD+ <=> NADP+ + NADH (R00112, EC 1.6.1.1). Catalysed by NAD(P) transhydrogenase: D3H41_15970.
* NAD+ => Nicotinamide. NAD+ + Histone N6-acetyl-L-lysine + H2O <=> Nicotinamide + Histone-L-lysine + O-Acetyl-ADP-ribose + H+ (R10633, EC 2.3.1.286). Catalysed by NAD-dependent protein deacetylase/lipoamidase: D3H41_07715.
* NAD+ => Nicotinamide. NAD+ + Protein N6-acetyl-L-lysine + H2O <=> Nicotinamide + Protein lysine + O-Acetyl-ADP-ribose + H+ (R10634, EC 2.3.1.286). Catalysed by NAD-dependent protein deacetylase/lipoamidase: D3H41_07715.
* NAD+ <=> NADP+. NADPH + NAD+ + H+ <=> NADP+ + NADH + H+ (R13176, EC 7.1.1.1). Catalysed by proton-translocating NAD(P)+ transhydrogenase subunit alpha: D3H41_18195; proton-translocating NAD(P)+ transhydrogenase subunit beta: D3H41_18200.
* Nicotinamide D-ribonucleotide => Nicotinate D-ribonucleotide. Nicotinamide D-ribonucleotide + H2O <=> Nicotinate D-ribonucleotide + Ammonia (R02322, EC 3.5.1.42). Catalysed by nicotinamide-nucleotide amidase: D3H41_13810.
* Nicotinamide D-ribonucleotide => Nicotinamide-beta-riboside. Nicotinamide D-ribonucleotide + H2O <=> Nicotinamide-beta-riboside + Orthophosphate (R02323, EC 3.1.3.5). Catalysed by 5'-nucleotidase: D3H41_18510; 5'/3'-nucleotidase: surE; 5'-nucleotidase / UDP-sugar diphosphatase: D3H41_03845, D3H41_06025.
* Nicotinamide-beta-riboside <=> Nicotinamide. Nicotinamide-beta-riboside + Orthophosphate <=> Nicotinamide + alpha-D-Ribose 1-phosphate (R02294, EC 2.4.2.1). Catalysed by purine-nucleoside phosphorylase: xapA; purine-nucleoside phosphorylase: deoD.

Name of this pathway: Nicotinate and nicotinamide metabolism - Vibrio neocaledonicus
KEGG pathway vnl00760
Class: Metabolism > Metabolism of cofactors and vitamins

## Modules complete in this genome
* NAD biosynthesis, aspartate => quinolinate => NAD (M00115)
